Pathway: Ribosome - Alysiella filiformis
KEGG pathway aff03010
Organism: Alysiella filiformis (Prokaryotes > Bacteria > Betaproteobacteria > Alysiella)
Projected from a reference pathway through KEGG orthologs, so not all of it need apply to this organism.
Class: Genetic Information Processing > Translation

Genes
* H3L97_01845: 16S ribosomal RNA [K01977]
* H3L97_02175: 16S ribosomal RNA [K01977]
* H3L97_02270: 16S ribosomal RNA [K01977]
* H3L97_04690: 16S ribosomal RNA [K01977]
* H3L97_11170: 16S ribosomal RNA [K01977]
* H3L97_11280: 16S ribosomal RNA [K01977]
* H3L97_01830: 23S ribosomal RNA [K01980]
* H3L97_02160: 23S ribosomal RNA [K01980]
* H3L97_02255: 23S ribosomal RNA [K01980]
* H3L97_04705: 23S ribosomal RNA [K01980]
* H3L97_11155: 23S ribosomal RNA [K01980]
* H3L97_11265: 23S ribosomal RNA [K01980]
* rrf (H3L97_01825): 5S ribosomal RNA [K01985]
* rrf (H3L97_02155): 5S ribosomal RNA [K01985]
* rrf (H3L97_02250): 5S ribosomal RNA [K01985]
* rrf (H3L97_04710): 5S ribosomal RNA [K01985]
* rrf (H3L97_11150): 5S ribosomal RNA [K01985]
* rrf (H3L97_11260): 5S ribosomal RNA [K01985]
* rpsA (H3L97_11255): 30S ribosomal protein S1 [K02945]
* rpsB (H3L97_01695): 30S ribosomal protein S2 [K02967]
* rpsC (H3L97_02875): 30S ribosomal protein S3 [K02982]
* rpsD (H3L97_02990): 30S ribosomal protein S4 [K02986]
* rpsE (H3L97_02950): 30S ribosomal protein S5 [K02988]
* rpsF (H3L97_07565): 30S ribosomal protein S6 [K02990]
* rpsG (H3L97_02760): 30S ribosomal protein S7 [K02992]
* rpsH (H3L97_02935): 30S ribosomal protein S8 [K02994]
* rpsI (H3L97_01325): 30S ribosomal protein S9 [K02996]
* rpsJ (H3L97_02790): 30S ribosomal protein S10 [K02946]
* rpsK (H3L97_02985): 30S ribosomal protein S11 [K02948]
* rpsL (H3L97_02755): 30S ribosomal protein S12 [K02950]
* rpsM (H3L97_02980): 30S ribosomal protein S13 [K02952]
* rpsN (H3L97_02930): 30S ribosomal protein S14 [K02954]
* rpsO (H3L97_00525): 30S ribosomal protein S15 [K02956]
* rpsP (H3L97_00185): 30S ribosomal protein S16 [K02959]
* rpsQ (H3L97_02890): 30S ribosomal protein S17 [K02961]
* H3L97_07575: 30S ribosomal protein S18 [K02963]
* rpsS (H3L97_02865): 30S ribosomal protein S19 [K02965]
* rpsT (H3L97_08220): 30S ribosomal protein S20 [K02968]
* H3L97_04000: 30S ribosomal protein S21 [K02970]
* rplA (H3L97_02730): 50S ribosomal protein L1 [K02863]
* rplB (H3L97_02860): 50S ribosomal protein L2 [K02886]
* rplC (H3L97_02845): 50S ribosomal protein L3 [K02906]
* rplD (H3L97_02850): 50S ribosomal protein L4 [K02926]
* rplE (H3L97_02925): 50S ribosomal protein L5 [K02931]
* rplF (H3L97_02940): 50S ribosomal protein L6 [K02933]
* H3L97_07580: 50S ribosomal protein L9 [K02939]
* rplJ (H3L97_02735): 50S ribosomal protein L10 [K02864]
* rplK (H3L97_02725): 50S ribosomal protein L11 [K02867]
* rplL (H3L97_02740): 50S ribosomal protein L7/L12 [K02935]
* rplM (H3L97_01330): 50S ribosomal protein L13 [K02871]
* rplN (H3L97_02915): 50S ribosomal protein L14 [K02874]
* rplO (H3L97_02960): 50S ribosomal protein L15 [K02876]
* rplP (H3L97_02880): 50S ribosomal protein L16 [K02878]
* rplQ (H3L97_03000): 50S ribosomal protein L17 [K02879]
* rplR (H3L97_02945): 50S ribosomal protein L18 [K02881]
* rplS (H3L97_00170): 50S ribosomal protein L19 [K02884]
* rplT (H3L97_07065): 50S ribosomal protein L20 [K02887]
* rplU (H3L97_02525): 50S ribosomal protein L21 [K02888]
* rplV (H3L97_02870): 50S ribosomal protein L22 [K02890]
* rplW (H3L97_02855): 50S ribosomal protein L23 [K02892]
* rplX (H3L97_02920): 50S ribosomal protein L24 [K02895]
* H3L97_04795: 50S ribosomal protein L25/general stress protein Ctc [K02897]
* rpmA (H3L97_02520): 50S ribosomal protein L27 [K02899]
* rpmB (H3L97_03585): 50S ribosomal protein L28 [K02902]
* rpmC (H3L97_02885): 50S ribosomal protein L29 [K02904]
* rpmD (H3L97_02955): 50S ribosomal protein L30 [K02907]
* H3L97_00135: type
* rpmE (H3L97_03015): 50S ribosomal protein L31 [K02909]
* rpmF (H3L97_01780): 50S ribosomal protein L32 [K02911]
* rpmG (H3L97_03580): 50S ribosomal protein L33 [K02913]
* rpmH (H3L97_11675): 50S ribosomal protein L34 [K02914]
* rpmI (H3L97_07060): 50S ribosomal protein L35 [K02916]
* rpmJ (H3L97_00140): 50S ribosomal protein L36 [K02919]
* rpmJ (H3L97_02975): 50S ribosomal protein L36 [K02919]
